EMBL GEMs Capnocytophaga cynodegmi DSM 19736 E6447: Glycerophospholipid metabolism
Organism: Capnocytophaga cynodegmi DSM 19736 E6447
107 reactions and 8 genes.
The model file names no subsystems; reactions are grouped by the subsystem or pathway that their identifiers have in BiGG, VMH, KEGG or MetaCyc, so a group may be only a fragment of its pathway.

1. 2-acyl-glycerophospho-glycerol acyltransferase (n-C12:0)
   2-Acyl-sn-glycero-3-phosphoglycerol (n-C12:0) + ATP + Dodecanoate (n-C12:0) => AMP + Phosphatidylglycerol (didodecanoyl, n-C12:0) + Diphosphate  (cytosol)

2. 2-acyl-glycerophospho-glycerol acyltransferase (n-C14:1)
   2-Acyl-sn-glycero-3-phosphoglycerol (n-C14:1) + ATP + Tetradecenoate (n-C14:1) => AMP + Phosphatidylglycerol (ditetradec-7-enoyl, n-C14:1) + Diphosphate  (cytosol)

3. 2-acyl-glycerophospho-glycerol acyltransferase (n-C16:0)
   2-Acyl-sn-glycero-3-phosphoglycerol (n-C16:0) + ATP + Hexadecanoate (n-C16:0) => AMP + Phosphatidylglycerol (dihexadecanoyl, n-C16:0) + Diphosphate  (cytosol)

4. 2-acyl-glycerophospho-glycerol acyltransferase (n-C16:1)
   2-Acyl-sn-glycero-3-phosphoglycerol (n-C16:1) + ATP + Hexadecenoate (n-C16:1) => AMP + Phosphatidylglycerol (dihexadec-9-enoyl, n-C16:1) + Diphosphate  (cytosol)

5. 2-acyl-glycerophospho-glycerol acyltransferase (n-C18:1)
   2-Acyl-sn-glycero-3-phosphoglycerol (n-C18:1) + ATP + Octadecenoate (n-C18:1) => AMP + Phosphatidylglycerol (dioctadec-11-enoyl, n-C18:1) + Diphosphate  (cytosol)

6. Lysophospholipase L2 (2-acylglycerophosphotidate, n-C14:0), EC 3.1.1.5
   2-tetradecanoyl-sn-glycerol 3-phosphate + H2O => Glycerol 3-phosphate + 2 H+ + Tetradecanoate (n-C14:0)  (cytosol)

7. Glycerol-3-phosphate acyltransferase (C12:0), EC 2.3.1.15
   Dodecanoyl-ACP (n-C12:0ACP) + Glycerol 3-phosphate => 1-dodecanoyl-sn-glycerol 3-phosphate + Acyl carrier protein  (cytosol)

8. 1-tetradecanoyl-sn-glycerol 3-phosphate O-acyltransferase (n-C12:0), EC 2.3.1.51
   1-dodecanoyl-sn-glycerol 3-phosphate + Dodecanoyl-ACP (n-C12:0ACP) => Acyl carrier protein + 1,2-didodecanoyl-sn-glycerol 3-phosphate  (cytosol)
   Genes: WP_018278362.1 or WP_018279338.1

9. CDP-diacylglycerol synthetase (n-C12:0), EC 2.7.7.41
   CTP + H+ + 1,2-didodecanoyl-sn-glycerol 3-phosphate => CDP-1,2-didodecanoylglycerol + Diphosphate  (cytosol)
   Genes: WP_018280023.1 or CGC48_RS02650 [WP_026193946_1]

10. Phosphatidylglycerol synthase (n-C12:0), EC 2.7.8.5
   CDP-1,2-didodecanoylglycerol + Glycerol 3-phosphate => CMP + H+ + Phosphatidylglycerophosphate (didodecanoyl, n-C12:0)  (cytosol)

11. Phosphatidylserine syntase (n-C12:0), EC 2.7.8.8
   CDP-1,2-didodecanoylglycerol + L-Serine => CMP + H+ + Phosphatidylserine (didodecanoyl, n-C12:0)  (cytosol)
   Genes: WP_018278528.1

12. Phosphatidylserine decarboxylase (n-C12:0), EC 4.1.1.65
   H+ + Phosphatidylserine (didodecanoyl, n-C12:0) => CO2 + Phosphatidylethanolamine (didodecanoyl, n-C12:0)  (cytosol)
   Genes: WP_018279082.1

13. Glycerol-3-phosphate acyltransferase (C14:0), EC 2.3.1.15
   Glycerol 3-phosphate + Myristoyl-ACP (n-C14:0ACP) => 1-tetradecanoyl-sn-glycerol 3-phosphate + Acyl carrier protein  (cytosol)

14. 1-tetradecanoyl-sn-glycerol 3-phosphate O-acyltransferase (n-C14:0), EC 2.3.1.51
   1-tetradecanoyl-sn-glycerol 3-phosphate + Myristoyl-ACP (n-C14:0ACP) => Acyl carrier protein + 1,2-ditetradecanoyl-sn-glycerol 3-phosphate  (cytosol)
   Genes: WP_018278362.1 or WP_018279338.1

15. CDP-diacylglycerol synthetase (n-C14:0), EC 2.7.7.41
   CTP + H+ + 1,2-ditetradecanoyl-sn-glycerol 3-phosphate => CDP-1,2-ditetradecanoylglycerol + Diphosphate  (cytosol)
   Genes: WP_018280023.1 or CGC48_RS02650 [WP_026193946_1]

16. Phosphatidylglycerol synthase (n-C14:0)
   CDP-1,2-ditetradecanoylglycerol + Glycerol 3-phosphate => CMP + H+ + Phosphatidylglycerophosphate (ditetradecanoyl, n-C14:0)  (cytosol)

17. Phosphatidylserine syntase (n-C14:0)
   CDP-1,2-ditetradecanoylglycerol + L-Serine => CMP + H+ + Phosphatidylserine (ditetradecanoyl, n-C14:0)  (cytosol)
   Genes: WP_018278528.1

18. Phosphatidylserine decarboxylase (n-C14:0)
   H+ + Phosphatidylserine (ditetradecanoyl, n-C14:0) => CO2 + Phosphatidylethanolamine (ditetradecanoyl, n-C14:0)  (cytosol)
   Genes: WP_018279082.1

19. Glycerol-3-phosphate acyltransferase (C14:1), EC 2.3.1.15
   Glycerol 3-phosphate + Cis-tetradec-7-enoyl-[acyl-carrier protein] (n-C14:1) => 1-tetradec-7-enoyl-sn-glycerol 3-phosphate + Acyl carrier protein  (cytosol)

20. 1-tetradec-7-enoyl-sn-glycerol 3-phosphate O-acyltransferase (n-C14:1), EC 2.3.1.51
   1-tetradec-7-enoyl-sn-glycerol 3-phosphate + Cis-tetradec-7-enoyl-[acyl-carrier protein] (n-C14:1) => Acyl carrier protein + 1,2-ditetradec-7-enoyl-sn-glycerol 3-phosphate  (cytosol)
   Genes: WP_018279338.1

21. CDP-diacylglycerol synthetase (n-C14:1), EC 2.7.7.41
   CTP + H+ + 1,2-ditetradec-7-enoyl-sn-glycerol 3-phosphate => CDP-1,2-ditetradec-7-enoylglycerol + Diphosphate  (cytosol)
   Genes: CGC48_RS02650 [WP_026193946_1]

22. Phosphatidylglycerol synthase (n-C14:1)
   CDP-1,2-ditetradec-7-enoylglycerol + Glycerol 3-phosphate => CMP + H+ + Phosphatidylglycerophosphate (ditetradec-7-enoyl, n-C14:1)  (cytosol)

23. Phosphatidylserine syntase (n-C14:1)
   CDP-1,2-ditetradec-7-enoylglycerol + L-Serine => CMP + H+ + Phosphatidylserine (ditetradec-7-enoyl, n-C14:1)  (cytosol)

24. Phosphatidylserine decarboxylase (n-C14:1)
   H+ + Phosphatidylserine (ditetradec-7-enoyl, n-C14:1) => CO2 + Phosphatidylethanolamine (ditetradec-7-enoyl, n-C14:1)  (cytosol)
   Genes: WP_018279082.1

25. Glycerol-3-phosphate acyltransferase (C16:0), EC 2.3.1.15
   Glycerol 3-phosphate + Palmitoyl-ACP (n-C16:0ACP) => 1-hexadecanoyl-sn-glycerol 3-phosphate + Acyl carrier protein  (cytosol)

26. 1-hexadecanoyl-sn-glycerol 3-phosphate O-acyltransferase (n-C16:0), EC 2.3.1.51
   1-hexadecanoyl-sn-glycerol 3-phosphate + Palmitoyl-ACP (n-C16:0ACP) => Acyl carrier protein + 1,2-dihexadecanoyl-sn-glycerol 3-phosphate  (cytosol)
   Genes: WP_018278362.1 or WP_018279338.1

27. CDP-diacylglycerol synthetase (n-C16:0), EC 2.7.7.41
   CTP + H+ + 1,2-dihexadecanoyl-sn-glycerol 3-phosphate => CDP-1,2-dihexadecanoylglycerol + Diphosphate  (cytosol)
   Genes: WP_018280023.1 or CGC48_RS02650 [WP_026193946_1]

28. Phosphatidylglycerol synthase (n-C16:0), EC 2.7.8.5
   CDP-1,2-dihexadecanoylglycerol + Glycerol 3-phosphate => CMP + H+ + Phosphatidylglycerophosphate (dihexadecanoyl, n-C16:0)  (cytosol)

29. Phosphatidylserine syntase (n-C16:0), EC 2.7.8.8
   CDP-1,2-dihexadecanoylglycerol + L-Serine => CMP + H+ + Phosphatidylserine (dihexadecanoyl, n-C16:0)  (cytosol)
   Genes: WP_018278528.1

30. Phosphatidylserine decarboxylase (n-C16:0), EC 4.1.1.65
   H+ + Phosphatidylserine (dihexadecanoyl, n-C16:0) => CO2 + Phosphatidylethanolamine (dihexadecanoyl, n-C16:0)  (cytosol)
   Genes: WP_018279082.1

31. Glycerol-3-phosphate acyltransferase (C16:1), EC 2.3.1.15
   Glycerol 3-phosphate + Cis-hexadec-9-enoyl-[acyl-carrier protein] (n-C16:1) => 1-hexadec-9-enoyl-sn-glycerol 3-phosphate + Acyl carrier protein  (cytosol)

32. 1-hexadec-7-enoyl-sn-glycerol 3-phosphate O-acyltransferase (n-C16:1), EC 2.3.1.51
   1-hexadec-9-enoyl-sn-glycerol 3-phosphate + Cis-hexadec-9-enoyl-[acyl-carrier protein] (n-C16:1) => Acyl carrier protein + 1,2-dihexadec-9-enoyl-sn-glycerol 3-phosphate  (cytosol)
   Genes: WP_018278362.1 or WP_018279338.1

33. CDP-diacylglycerol synthetase (n-C16:1), EC 2.7.7.41
   CTP + H+ + 1,2-dihexadec-9-enoyl-sn-glycerol 3-phosphate => CDP-1,2-dihexadec-9-enoylglycerol + Diphosphate  (cytosol)
   Genes: WP_018280023.1 or CGC48_RS02650 [WP_026193946_1]

34. Phosphatidylglycerol synthase (n-C16:1), EC 2.7.8.5
   CDP-1,2-dihexadec-9-enoylglycerol + Glycerol 3-phosphate => CMP + H+ + Phosphatidylglycerophosphate (dihexadec-9-enoyl, n-C16:1)  (cytosol)

35. Phosphatidylserine syntase (n-C16:1), EC 2.7.8.8
   CDP-1,2-dihexadec-9-enoylglycerol + L-Serine => CMP + H+ + Phosphatidylserine (dihexadec-9-enoyl, n-C16:1)  (cytosol)
   Genes: WP_018278528.1

36. Phosphatidylserine decarboxylase (n-C16:1), EC 4.1.1.65
   H+ + Phosphatidylserine (dihexadec-9-enoyl, n-C16:1) => CO2 + Phosphatidylethanolamine (dihexadec-9enoyl, n-C16:1)  (cytosol)
   Genes: WP_018279082.1

37. Glycerol-3-phosphate acyltransferase (C18:0), EC 2.3.1.15
   Glycerol 3-phosphate + Octadecanoyl-ACP (n-C18:0ACP) => 1-octadecanoyl-sn-glycerol 3-phosphate + Acyl carrier protein  (cytosol)

38. 1-octadecanoyl-sn-glycerol 3-phosphate O-acyltransferase (n-C18:0), EC 2.3.1.51
   1-octadecanoyl-sn-glycerol 3-phosphate + Octadecanoyl-ACP (n-C18:0ACP) => Acyl carrier protein + 1,2-dioctadecanoyl-sn-glycerol 3-phosphate  (cytosol)
   Genes: WP_018278362.1 or WP_018279338.1

39. CDP-diacylglycerol synthetase (n-C18:0), EC 2.7.7.41
   CTP + H+ + 1,2-dioctadecanoyl-sn-glycerol 3-phosphate => CDP-1,2-dioctadecanoylglycerol + Diphosphate  (cytosol)
   Genes: WP_018280023.1 or CGC48_RS02650 [WP_026193946_1]

40. Phosphatidylglycerol synthase (n-C18:0), EC 2.7.8.5
   CDP-1,2-dioctadecanoylglycerol + Glycerol 3-phosphate => CMP + H+ + Phosphatidylglycerophosphate (dioctadecanoyl, n-C18:0)  (cytosol)

41. Phosphatidylserine syntase (n-C18:0), EC 2.7.8.8
   CDP-1,2-dioctadecanoylglycerol + L-Serine => CMP + H+ + Phosphatidylserine (dioctadecanoyl, n-C18:0)  (cytosol)
   Genes: WP_018278528.1

42. Phosphatidylserine decarboxylase (n-C18:0), EC 4.1.1.65
   H+ + Phosphatidylserine (dioctadecanoyl, n-C18:0) => CO2 + Phosphatidylethanolamine (dioctadecanoyl, n-C18:0)  (cytosol)
   Genes: WP_018279082.1

43. Glycerol-3-phosphate acyltransferase (C18:1), EC 2.3.1.15
   Glycerol 3-phosphate + Cis-octadec-11-enoyl-[acyl-carrier protein] (n-C18:1) => 1-octadec-11-enoyl-sn-glycerol 3-phosphate + Acyl carrier protein  (cytosol)

44. 1-octadec-7-enoyl-sn-glycerol 3-phosphate O-acyltransferase (n-C18:1), EC 2.3.1.51
   1-octadec-11-enoyl-sn-glycerol 3-phosphate + Cis-octadec-11-enoyl-[acyl-carrier protein] (n-C18:1) => Acyl carrier protein + 1,2-dioctadec-11-enoyl-sn-glycerol 3-phosphate  (cytosol)
   Genes: WP_018278362.1 or WP_018279338.1

45. CDP-diacylglycerol synthetase (n-C18:1), EC 2.7.7.41
   CTP + H+ + 1,2-dioctadec-11-enoyl-sn-glycerol 3-phosphate => CDP-1,2-dioctadec-11-enoylglycerol + Diphosphate  (cytosol)
   Genes: WP_018280023.1 or CGC48_RS02650 [WP_026193946_1]

46. Phosphatidylglycerol synthase (n-C18:1), EC 2.7.8.5
   CDP-1,2-dioctadec-11-enoylglycerol + Glycerol 3-phosphate => CMP + H+ + Phosphatidylglycerophosphate (dioctadec-11-enoyl, n-C18:1)  (cytosol)

47. Phosphatidylserine syntase (n-C18:1), EC 2.7.8.8
   CDP-1,2-dioctadec-11-enoylglycerol + L-Serine => CMP + H+ + Phosphatidylserine (dioctadec-11-enoyl, n-C18:1)  (cytosol)
   Genes: WP_018278528.1

48. Phosphatidylserine decarboxylase (n-C18:1), EC 4.1.1.65
   H+ + Phosphatidylserine (dioctadec-11-enoyl, n-C18:1) => CO2 + Phosphatidylethanolamine (dioctadec-11-enoyl, n-C18:1)  (cytosol)
   Genes: WP_018279082.1

49. Glycerol-3-phosphate dehydrogenase (NAD), EC 1.1.1.94
   Glycerol 3-phosphate + NAD+ <=> Dihydroxyacetone phosphate + H+ + NADH  (cytosol)
   Genes: CGC48_RS05740 [WP_018278164_1]

50. 2-acyl-glycerophospho-glycerol acyltransferase (n-C14:0)
   2-Acyl-sn-glycero-3-phosphoglycerol (n-C14:0) + ATP + Tetradecanoate (n-C14:0) => AMP + Phosphatidylglycerol (ditetradecanoyl, n-C14:0) + Diphosphate  (cytosol)

51. Lysophospholipase L2 (2-acylglycerophosphotidate, n-C18:0), EC 3.1.1.5
   2-octadecanoyl-sn-glycerol 3-phosphate + H2O => Glycerol 3-phosphate + 2 H+ + Octadecanoate (n-C18:0)  (cytosol)

52. 2-acyl-glycerophospho-glycerol acyltransferase (n-C18:0)
   2-Acyl-sn-glycero-3-phosphoglycerol (n-C18:0) + ATP + Octadecanoate (n-C18:0) => AMP + Phosphatidylglycerol (dioctadecanoyl, n-C18:0) + Diphosphate  (cytosol)

53. Phosphatidylglycerol phosphate phosphatase (periplasm, n-C14:0), EC 3.1.3.27
   H2O + Phosphatidylglycerophosphate (didodecanoyl, n-C12:0) => Phosphatidylglycerol (didodecanoyl, n-C12:0) + Phosphate  (periplasm)

54. Phospholipase A1 (phosphatidylglycerol, n-C12:0) (periplasm)
   H2O + Phosphatidylglycerol (didodecanoyl, n-C12:0) => 2-Acyl-sn-glycero-3-phosphoglycerol (n-C12:0) + Dodecanoate (n-C12:0) + H+  (periplasm)
   Genes: WP_018278685.1

55. Phospholipase A2 (phosphatidylglycerol, n-C12:0) (periplasm)
   H2O + Phosphatidylglycerol (didodecanoyl, n-C12:0) => 1-Acyl-sn-glycero-3-phosphoglycerol (n-C12:0) + Dodecanoate (n-C12:0) + H+  (periplasm)
   Genes: WP_018278685.1

56. Lysophospholipase L1 (2-acylglycerophosphoglycerol, n-C12:0) (periplasm)
   1-Acyl-sn-glycero-3-phosphoglycerol (n-C12:0) + H2O => Dodecanoate (n-C12:0) + Glycerophosphoglycerol + H+  (periplasm)

57. Glycerophosphodiester phosphodiesterase (Glycerophosphoglycerol), EC 3.1.4.46
   Glycerophosphoglycerol + H2O => Glycerol + Glycerol 3-phosphate + H+  (periplasm)

58. Phosphatidylglycerol phosphate phosphatase (periplasm, n-C14:0)
   H2O + Phosphatidylglycerophosphate (ditetradecanoyl, n-C14:0) => Phosphatidylglycerol (ditetradecanoyl, n-C14:0) + Phosphate  (periplasm)

59. Phospholipase A1 (phosphatidylglycerol, n-C14:0) (periplasm)
   H2O + Phosphatidylglycerol (ditetradecanoyl, n-C14:0) => 2-Acyl-sn-glycero-3-phosphoglycerol (n-C14:0) + H+ + Tetradecanoate (n-C14:0)  (periplasm)
   Genes: WP_018278685.1

60. Phospholipase A2 (phosphatidylglycerol, n-C14:0) (periplasm)
   H2O + Phosphatidylglycerol (ditetradecanoyl, n-C14:0) => 1-Acyl-sn-glycero-3-phosphoglycerol (n-C14:0) + H+ + Tetradecanoate (n-C14:0)  (periplasm)
   Genes: WP_018278685.1

61. Lysophospholipase L1 (2-acylglycerophosphoglycerol, n-C14:0) (periplasm)
   1-Acyl-sn-glycero-3-phosphoglycerol (n-C14:0) + H2O => Glycerophosphoglycerol + H+ + Tetradecanoate (n-C14:0)  (periplasm)

62. Phosphatidylglycerol phosphate phosphatase (periplasm, n-C14:1)
   H2O + Phosphatidylglycerophosphate (ditetradec-7-enoyl, n-C14:1) => Phosphatidylglycerol (ditetradec-7-enoyl, n-C14:1) + Phosphate  (periplasm)

63. Phospholipase A1 (phosphatidylglycerol, n-C14:1) (periplasm)
   H2O + Phosphatidylglycerol (ditetradec-7-enoyl, n-C14:1) => 2-Acyl-sn-glycero-3-phosphoglycerol (n-C14:1) + H+ + Tetradecenoate (n-C14:1)  (periplasm)
   Genes: WP_018278685.1

64. Phospholipase A2 (phosphatidylglycerol, n-C14:1) (periplasm)
   H2O + Phosphatidylglycerol (ditetradec-7-enoyl, n-C14:1) => 1-Acyl-sn-glycero-3-phosphoglycerol (n-C14:1) + H+ + Tetradecenoate (n-C14:1)  (periplasm)
   Genes: WP_018278685.1

65. Lysophospholipase L1 (2-acylglycerophosphoglycerol, n-C14:1) (periplasm)
   1-Acyl-sn-glycero-3-phosphoglycerol (n-C14:1) + H2O => Glycerophosphoglycerol + H+ + Tetradecenoate (n-C14:1)  (periplasm)

66. Phosphatidylglycerol phosphate phosphatase (periplasm, n-C16:0), EC 3.1.3.27
   H2O + Phosphatidylglycerophosphate (dihexadecanoyl, n-C16:0) => Phosphatidylglycerol (dihexadecanoyl, n-C16:0) + Phosphate  (periplasm)

67. Phospholipase A1 (phosphatidylglycerol, n-C16:0) (periplasm)
   H2O + Phosphatidylglycerol (dihexadecanoyl, n-C16:0) => 2-Acyl-sn-glycero-3-phosphoglycerol (n-C16:0) + H+ + Hexadecanoate (n-C16:0)  (periplasm)
   Genes: WP_018278685.1

68. Phospholipase A2 (phosphatidylglycerol, n-C16:0) (periplasm)
   H2O + Phosphatidylglycerol (dihexadecanoyl, n-C16:0) => 1-Acyl-sn-glycero-3-phosphoglycerol (n-C16:0) + H+ + Hexadecanoate (n-C16:0)  (periplasm)
   Genes: WP_018278685.1

69. Lysophospholipase L1 (2-acylglycerophosphoglycerol, n-C16:0) (periplasm)
   1-Acyl-sn-glycero-3-phosphoglycerol (n-C16:0) + H2O => Glycerophosphoglycerol + H+ + Hexadecanoate (n-C16:0)  (periplasm)

70. Phosphatidylglycerol phosphate phosphatase (periplasm, n-C16:1), EC 3.1.3.27
   H2O + Phosphatidylglycerophosphate (dihexadec-9-enoyl, n-C16:1) => Phosphatidylglycerol (dihexadec-9-enoyl, n-C16:1) + Phosphate  (periplasm)

71. Phospholipase A1 (phosphatidylglycerol, n-C16:1) (periplasm)
   H2O + Phosphatidylglycerol (dihexadec-9-enoyl, n-C16:1) => 2-Acyl-sn-glycero-3-phosphoglycerol (n-C16:1) + H+ + Hexadecenoate (n-C16:1)  (periplasm)
   Genes: WP_018278685.1

72. Phospholipase A2 (phosphatidylglycerol, n-C16:1) (periplasm)
   H2O + Phosphatidylglycerol (dihexadec-9-enoyl, n-C16:1) => 1-Acyl-sn-glycero-3-phosphoglycerol (n-C16:1) + H+ + Hexadecenoate (n-C16:1)  (periplasm)
   Genes: WP_018278685.1

73. Lysophospholipase L1 (2-acylglycerophosphoglycerol, n-C16:1) (periplasm)
   1-Acyl-sn-glycero-3-phosphoglycerol (n-C16:1) + H2O => Glycerophosphoglycerol + H+ + Hexadecenoate (n-C16:1)  (periplasm)

74. Phosphatidylglycerol phosphate phosphatase (periplasm, n-C18:0), EC 3.1.3.27
   H2O + Phosphatidylglycerophosphate (dioctadecanoyl, n-C18:0) => Phosphatidylglycerol (dioctadecanoyl, n-C18:0) + Phosphate  (periplasm)

75. Phospholipase A1 (phosphatidylglycerol, n-C18:0) (periplasm)
   H2O + Phosphatidylglycerol (dioctadecanoyl, n-C18:0) => 2-Acyl-sn-glycero-3-phosphoglycerol (n-C18:0) + H+ + Octadecanoate (n-C18:0)  (periplasm)
   Genes: WP_018278685.1

76. Phospholipase A2 (phosphatidylglycerol, n-C18:0) (periplasm)
   H2O + Phosphatidylglycerol (dioctadecanoyl, n-C18:0) => 1-Acyl-sn-glycero-3-phosphoglycerol (n-C18:0) + H+ + Octadecanoate (n-C18:0)  (periplasm)
   Genes: WP_018278685.1

77. Lysophospholipase L1 (2-acylglycerophosphoglycerol, n-C18:0) (periplasm)
   1-Acyl-sn-glycero-3-phosphoglycerol (n-C18:0) + H2O => Glycerophosphoglycerol + H+ + Octadecanoate (n-C18:0)  (periplasm)

78. Phosphatidylglycerol phosphate phosphatase (periplasm, n-C18:1), EC 3.1.3.27
   H2O + Phosphatidylglycerophosphate (dioctadec-11-enoyl, n-C18:1) => Phosphatidylglycerol (dioctadec-11-enoyl, n-C18:1) + Phosphate  (periplasm)

79. Phospholipase A1 (phosphatidylglycerol, n-C18:1) (periplasm)
   H2O + Phosphatidylglycerol (dioctadec-11-enoyl, n-C18:1) => 2-Acyl-sn-glycero-3-phosphoglycerol (n-C18:1) + H+ + Octadecenoate (n-C18:1)  (periplasm)
   Genes: WP_018278685.1

80. Phospholipase A2 (phosphatidylglycerol, n-C18:1) (periplasm)
   H2O + Phosphatidylglycerol (dioctadec-11-enoyl, n-C18:1) => 1-Acyl-sn-glycero-3-phosphoglycerol (n-C18:1) + H+ + Octadecenoate (n-C18:1)  (periplasm)
   Genes: WP_018278685.1

81. Lysophospholipase L1 (2-acylglycerophosphoglycerol, n-C18:1) (periplasm)
   1-Acyl-sn-glycero-3-phosphoglycerol (n-C18:1) + H2O => Glycerophosphoglycerol + H+ + Octadecenoate (n-C18:1)  (periplasm)

82. Phospholipase A1 (phosphatidate, n-C14:0) (periplasm), EC 3.1.1.32
   H2O + 1,2-ditetradecanoyl-sn-glycerol 3-phosphate => 2-tetradecanoyl-sn-glycerol 3-phosphate + Tetradecanoate (n-C14:0)  (periplasm)
   Genes: WP_018278685.1

83. Phospholipase A1 (phosphatidate, n-C18:0) (periplasm), EC 3.1.1.32
   H2O + 1,2-dioctadecanoyl-sn-glycerol 3-phosphate => 2-octadecanoyl-sn-glycerol 3-phosphate + Octadecanoate (n-C18:0)  (periplasm)
   Genes: WP_018278685.1

84. Phospholipase A2 (phosphatidate, n-C12:0) (periplasm), EC 3.1.1.4
   H2O + 1,2-didodecanoyl-sn-glycerol 3-phosphate => 1-dodecanoyl-sn-glycerol 3-phosphate + Dodecanoate (n-C12:0) + H+  (periplasm)
   Genes: WP_018278685.1

85. Lysophospholipase L1 (2-acylglycerophosphotidate, n-C12:0) (periplasm), EC 3.1.1.5
   1-dodecanoyl-sn-glycerol 3-phosphate + H2O => Dodecanoate (n-C12:0) + Glycerol 3-phosphate + H+  (periplasm)

86. Phospholipase A2 (phosphatidate, n-C14:1) (periplasm), EC 3.1.1.4
   H2O + 1,2-ditetradec-7-enoyl-sn-glycerol 3-phosphate => 1-tetradec-7-enoyl-sn-glycerol 3-phosphate + H+ + Tetradecenoate (n-C14:1)  (periplasm)
   Genes: WP_018278685.1

87. Lysophospholipase L1 (2-acylglycerophosphotidate, n-C14:1) (periplasm), EC 3.1.1.5
   1-tetradec-7-enoyl-sn-glycerol 3-phosphate + H2O => Glycerol 3-phosphate + H+ + Tetradecenoate (n-C14:1)  (periplasm)

88. Phospholipase A2 (phosphatidate, n-C16:0) (periplasm), EC 3.1.1.4
   H2O + 1,2-dihexadecanoyl-sn-glycerol 3-phosphate => 1-hexadecanoyl-sn-glycerol 3-phosphate + H+ + Hexadecanoate (n-C16:0)  (periplasm)
   Genes: WP_018278685.1

89. Lysophospholipase L1 (2-acylglycerophosphotidate, n-C16:0) (periplasm), EC 3.1.1.5
   1-hexadecanoyl-sn-glycerol 3-phosphate + H2O => Glycerol 3-phosphate + H+ + Hexadecanoate (n-C16:0)  (periplasm)

90. Phospholipase A2 (phosphatidate, n-C16:1) (periplasm)
   H2O + 1,2-dihexadec-9-enoyl-sn-glycerol 3-phosphate => 1-hexadec-9-enoyl-sn-glycerol 3-phosphate + H+ + Hexadecenoate (n-C16:1)  (periplasm)
   Genes: WP_018278685.1

91. Lysophospholipase L1 (2-acylglycerophosphotidate, n-C16:1) (periplasm)
   1-hexadec-9-enoyl-sn-glycerol 3-phosphate + H2O => Glycerol 3-phosphate + H+ + Hexadecenoate (n-C16:1)  (periplasm)

92. Phospholipase A2 (phosphatidate, n-C18:1) (periplasm)
   H2O + 1,2-dioctadec-11-enoyl-sn-glycerol 3-phosphate => 1-octadec-11-enoyl-sn-glycerol 3-phosphate + H+ + Octadecenoate (n-C18:1)  (periplasm)
   Genes: WP_018278685.1

93. Lysophospholipase L1 (2-acylglycerophosphotidate, n-C18:1) (periplasm)
   1-octadec-11-enoyl-sn-glycerol 3-phosphate + H2O => Glycerol 3-phosphate + H+ + Octadecenoate (n-C18:1)  (periplasm)

94. Phospholipase A2 (phosphatidylethanolamine, n-C12:0) (periplasm)
   H2O + Phosphatidylethanolamine (didodecanoyl, n-C12:0) => 1-Acyl-sn-glycero-3-phosphoethanolamine (n-C12:0) + Dodecanoate (n-C12:0) + H+  (periplasm)
   Genes: WP_018278685.1

95. Lysophospholipase L1 (2-acylglycerophosphoethanolamine, n-C12:0) (periplasm)
   1-Acyl-sn-glycero-3-phosphoethanolamine (n-C12:0) + H2O => Dodecanoate (n-C12:0) + Sn-Glycero-3-phosphoethanolamine + H+  (periplasm)

96. Phospholipase A2 (phosphatidylethanolamine, n-C14:0) (periplasm)
   H2O + Phosphatidylethanolamine (ditetradecanoyl, n-C14:0) => 1-Acyl-sn-glycero-3-phosphoethanolamine (n-C14:0) + H+ + Tetradecanoate (n-C14:0)  (periplasm)
   Genes: WP_018278685.1

97. Lysophospholipase L1 (2-acylglycerophosphoethanolamine, n-C14:0) (periplasm)
   1-Acyl-sn-glycero-3-phosphoethanolamine (n-C14:0) + H2O => Sn-Glycero-3-phosphoethanolamine + H+ + Tetradecanoate (n-C14:0)  (periplasm)

98. Phospholipase A2 (phosphatidylethanolamine, n-C14:1) (periplasm)
   H2O + Phosphatidylethanolamine (ditetradec-7-enoyl, n-C14:1) => 1-Acyl-sn-glycero-3-phosphoethanolamine (n-C14:1) + H+ + Tetradecenoate (n-C14:1)  (periplasm)
   Genes: WP_018278685.1

99. Lysophospholipase L1 (2-acylglycerophosphoethanolamine, n-C14:1) (periplasm)
   1-Acyl-sn-glycero-3-phosphoethanolamine (n-C14:1) + H2O => Sn-Glycero-3-phosphoethanolamine + H+ + Tetradecenoate (n-C14:1)  (periplasm)

100. Phospholipase A2 (phosphatidylethanolamine, n-C16:0) (periplasm)
   H2O + Phosphatidylethanolamine (dihexadecanoyl, n-C16:0) => 1-Acyl-sn-glycero-3-phosphoethanolamine (n-C16:0) + H+ + Hexadecanoate (n-C16:0)  (periplasm)
   Genes: WP_018278685.1

101. Lysophospholipase L1 (2-acylglycerophosphoethanolamine, n-C16:0) (periplasm)
   1-Acyl-sn-glycero-3-phosphoethanolamine (n-C16:0) + H2O => Sn-Glycero-3-phosphoethanolamine + H+ + Hexadecanoate (n-C16:0)  (periplasm)

102. Phospholipase A2 (phosphatidylethanolamine, n-C16:1) (periplasm)
   H2O + Phosphatidylethanolamine (dihexadec-9enoyl, n-C16:1) => 1-Acyl-sn-glycero-3-phosphoethanolamine (n-C16:1) + H+ + Hexadecenoate (n-C16:1)  (periplasm)
   Genes: WP_018278685.1

103. Lysophospholipase L1 (2-acylglycerophosphoethanolamine, n-C16:1) (periplasm)
   1-Acyl-sn-glycero-3-phosphoethanolamine (n-C16:1) + H2O => Sn-Glycero-3-phosphoethanolamine + H+ + Hexadecenoate (n-C16:1)  (periplasm)

104. Phospholipase A2 (phosphatidylethanolamine, n-C18:0) (periplasm)
   H2O + Phosphatidylethanolamine (dioctadecanoyl, n-C18:0) => 1-Acyl-sn-glycero-3-phosphoethanolamine (n-C18:0) + H+ + Octadecanoate (n-C18:0)  (periplasm)
   Genes: WP_018278685.1

105. Lysophospholipase L1 (2-acylglycerophosphoethanolamine, n-C18:0) (periplasm)
   1-Acyl-sn-glycero-3-phosphoethanolamine (n-C18:0) + H2O => Sn-Glycero-3-phosphoethanolamine + H+ + Octadecanoate (n-C18:0)  (periplasm)

106. Phospholipase A2 (phosphatidylethanolamine, n-C18:1) (periplasm)
   H2O + Phosphatidylethanolamine (dioctadec-11-enoyl, n-C18:1) => 1-Acyl-sn-glycero-3-phosphoethanolamine (n-C18:1) + H+ + Octadecenoate (n-C18:1)  (periplasm)
   Genes: WP_018278685.1

107. Lysophospholipase L1 (2-acylglycerophosphoethanolamine, n-C18:1) (periplasm)
   1-Acyl-sn-glycero-3-phosphoethanolamine (n-C18:1) + H2O => Sn-Glycero-3-phosphoethanolamine + H+ + Octadecenoate (n-C18:1)  (periplasm)